MapMan bin: Coenzyme metabolism > FMN/FAD biosynthesis > FAD pyrophosphatase
Species: Avicennia marina
Database: MapMan bin assignment (PLAZA 5.0)
Identifier: 7.10.12
Parent bin: Coenzyme metabolism > FMN/FAD biosynthesis

Genes assigned to this bin (2):
- MSTRG.6477
- MSTRG.10844
